L-serine biosynthesis in Paenibacillus swuensis

Class: Amino-acid biosynthesis. Proteins placed by automatic annotation (unreviewed entries).

Sub-pathway: L-serine from 3-phospho-D-glycerate
Step 1 of 3: phosphoglycerate dehydrogenase (EC 1.1.1.95); 2-oxoglutarate reductase (EC 1.1.1.399). Genes: SY83_18760 (A0A172TLR0)
  (2R)-3-phosphoglycerate + NAD(+) = 3-phosphooxypyruvate + NADH + H(+) [RHEA:12641]
  (R)-2-hydroxyglutarate + NAD(+) = 2-oxoglutarate + NADH + H(+) [RHEA:49612]
Step 2 of 3: phosphoserine transaminase (EC 2.6.1.52). Genes: serC (SY83_22280, A0A172TN93)
  O-phospho-L-serine + 2-oxoglutarate = 3-phosphooxypyruvate + L-glutamate [RHEA:14329]
  4-(phosphooxy)-L-threonine + 2-oxoglutarate = (R)-3-hydroxy-2-oxo-4-phosphooxybutanoate + L-glutamate [RHEA:16573]
